1870995.7 (emmamglass/ProbioticsAndWomensHealth): Chloroalkane and chloroalkene degradation
Organism: Actinotignum timonense
4 reactions and 9 genes.
The model file names no subsystems; reactions are grouped by the subsystem or pathway that their identifiers have in BiGG, VMH, KEGG or MetaCyc, so a group may be only a fragment of its pathway.
The model names genes by KEGG entries, such as std:SPPN_10495. These are probably homologs, not this organism's own genes.

1. cis-3-Chloro-2-propene-1-ol:NAD+ oxidoreductase, EC 1.1.1.1
   cis-3-Chloro-2-propene-1-ol + NAD ⇌ cis-3-Chloroallyl aldehyde + NADH + H+  (cytosol)
   Genes: std:SPPN_10495 or asg:FB03_08365 or asg:FB03_02890 or asg:FB03_03950 or asg:FB03_05125

2. Reduced Ferredoxin:Acetylene Oxidoreductase (Atp-Hydrolysing), EC 1.18.6.1
   Ethyne + H2O + ATP + H+ + Reducedferredoxin ⇌ Ethylene + ADP + Phosphate + Oxidizedferredoxin  (cytosol)
   Genes: slt:Slit_0881 or dku:Desku_2205

3. Formaldehyde dehydrogenase, EC 1.2.1.46
   Formaldehyde + H2O + NAD ⇌ NADH + Formate + 2 H+  (cytosol)
   Genes: malk:MalAC0309_0109

4. ethylene oxide hydrolase, EC 3.3.2.10
   1,2-Ethanediol → Ethylene oxide + H2O  (cytosol)
   Genes: tbh:Tbon_07320

Genes: std:SPPN_10495, asg:FB03_08365, asg:FB03_02890, asg:FB03_03950, asg:FB03_05125, slt:Slit_0881, dku:Desku_2205, malk:MalAC0309_0109, tbh:Tbon_07320